Organism: Hornefia porci. Proteins placed by automatic annotation (unreviewed entries).

Sub-pathway: dUMP from dCTP (dUTP route)
Step 2 of 2: dUTP diphosphatase (EC 3.6.1.23). Genes: dut (BHK98_01190, A0A1Q9JF41)
  dUTP + H2O = dUMP + diphosphate + H(+) [RHEA:10248]

Pathway: dUMP biosynthesis (pyrimidine metabolism) in Hornefia porci.
